Pathway: Terpenoid backbone biosynthesis - Alteromonas australica H 17
KEGG pathway aal00900
Organism: Alteromonas australica H 17 (Prokaryotes > Bacteria > other Gammaproteobacteria > Alteromonas)
Projected from a reference pathway through KEGG orthologs, so not all of it need apply to this organism.
Class: Metabolism > Metabolism of terpenoids and polyketides

[C5 isoprenoid biosynthesis, non-mevalonate pathway (module M00096, partly present)]
Step 1: D-Glyceraldehyde 3-phosphate + Pyruvate <=> 1-Deoxy-D-xylulose 5-phosphate. Pyruvate + D-Glyceraldehyde 3-phosphate <=> 1-Deoxy-D-xylulose 5-phosphate + CO2 (R05636, EC 2.2.1.7). Catalysed by 1-deoxy-D-xylulose-5-phosphate synthase: EP13_12525.
Step 2: 1-Deoxy-D-xylulose 5-phosphate => 2-C-Methyl-D-erythritol 4-phosphate. 2-C-Methyl-D-erythritol 4-phosphate + NADP+ <=> 1-Deoxy-D-xylulose 5-phosphate + NADPH + H+ (R05688, EC 1.1.1.267). Catalysed by 1-deoxy-D-xylulose-5-phosphate reductoisomerase: EP13_04805.
Step 3: 2-C-Methyl-D-erythritol 4-phosphate => 4-(Cytidine 5'-diphospho)-2-C-methyl-D-erythritol. 2-C-Methyl-D-erythritol 4-phosphate + CTP <=> 4-(Cytidine 5'-diphospho)-2-C-methyl-D-erythritol + Diphosphate (R05633, EC 2.7.7.60). Catalysed by 2-C-methyl-D-erythritol 4-phosphate cytidylyltransferase: EP13_02955.
Step 4: 4-(Cytidine 5'-diphospho)-2-C-methyl-D-erythritol => 2-Phospho-4-(cytidine 5'-diphospho)-2-C-methyl-D-erythritol. 4-(Cytidine 5'-diphospho)-2-C-methyl-D-erythritol + ATP <=> 2-Phospho-4-(cytidine 5'-diphospho)-2-C-methyl-D-erythritol + ADP (R05634, EC 2.7.1.148). Catalysed by 4-diphosphocytidyl-2-C-methyl-D-erythritol kinase: EP13_07665.
Step 5: 2-Phospho-4-(cytidine 5'-diphospho)-2-C-methyl-D-erythritol => 2-C-Methyl-D-erythritol 2,4-cyclodiphosphate. 2-Phospho-4-(cytidine 5'-diphospho)-2-C-methyl-D-erythritol <=> 2-C-Methyl-D-erythritol 2,4-cyclodiphosphate + CMP (R05637, EC 4.6.1.12). Catalysed by 2-C-methyl-D-erythritol 2,4-cyclodiphosphate synthase: ispF (EP13_02950).
Step 6: 2-C-Methyl-D-erythritol 2,4-cyclodiphosphate => 1-Hydroxy-2-methyl-2-butenyl 4-diphosphate. 2-C-Methyl-D-erythritol 2,4-cyclodiphosphate + 2 Reduced ferredoxin <=> 1-Hydroxy-2-methyl-2-butenyl 4-diphosphate + H2O + 2 Oxidized ferredoxin (R08689, EC 1.17.7.1). Catalysed by (E)-4-hydroxy-3-methylbut-2-enyl-diphosphate synthase: EP13_12950. Alternatively: 1-Hydroxy-2-methyl-2-butenyl 4-diphosphate + H2O + Oxidized flavodoxin <=> 2-C-Methyl-D-erythritol 2,4-cyclodiphosphate + Reduced flavodoxin (R10859, EC 1.17.7.3). Catalysed by (E)-4-hydroxy-3-methylbut-2-enyl-diphosphate synthase: EP13_12950.
Step 7: 1-Hydroxy-2-methyl-2-butenyl 4-diphosphate => Isopentenyl diphosphate. 1-Hydroxy-2-methyl-2-butenyl 4-diphosphate + 2 Reduced ferredoxin + 2 H+ <=> Isopentenyl diphosphate + 2 Oxidized ferredoxin + H2O (R05884, EC 1.17.7.4). Catalysed by 4-hydroxy-3-methylbut-2-en-1-yl diphosphate reductase: ispH (EP13_12755).
Step 8: Isopentenyl diphosphate <=> Dimethylallyl diphosphate. Reaction R01123. No gene is listed for this step.

[C10-C20 isoprenoid biosynthesis, bacteria (module M00364, partly present)]
Step 1: Dimethylallyl diphosphate + Isopentenyl diphosphate => Geranyl diphosphate. Dimethylallyl diphosphate + Isopentenyl diphosphate <=> Diphosphate + Geranyl diphosphate (R01658, EC 2.5.1.1). Catalysed by farnesyl diphosphate synthase: EP13_12520.
Step 2: Geranyl diphosphate + Isopentenyl diphosphate => trans,trans-Farnesyl diphosphate. Geranyl diphosphate + Isopentenyl diphosphate <=> Diphosphate + trans,trans-Farnesyl diphosphate (R02003, EC 2.5.1.10). Catalysed by farnesyl diphosphate synthase: EP13_12520.
Step 3: trans,trans-Farnesyl diphosphate + Isopentenyl diphosphate => Geranylgeranyl diphosphate. Reaction R02061. No gene is listed for this step.

[Further reactions]
  Acetyl-CoA <=> Acetoacetyl-CoA. 2 Acetyl-CoA <=> CoA + Acetoacetyl-CoA (R00238, EC 2.3.1.16, 2.3.1.9). Catalysed by acetyl-CoA C-acetyltransferase: EP13_08335, EP13_08585.
  trans-Anhydromevalonate 5-phosphate => Isopentenyl phosphate. trans-Anhydromevalonate 5-phosphate <=> Isopentenyl phosphate + CO2 (R12895, EC 4.1.1.126). Catalysed by flavin prenyltransferase: EP13_01050.
  1-Hydroxy-2-methyl-2-butenyl 4-diphosphate => Dimethylallyl diphosphate. Dimethylallyl diphosphate + 2 Oxidized ferredoxin + H2O <=> 1-Hydroxy-2-methyl-2-butenyl 4-diphosphate + 2 Reduced ferredoxin + 2 H+ (R08210, EC 1.17.7.4). Catalysed by 4-hydroxy-3-methylbut-2-en-1-yl diphosphate reductase: ispH.
  trans,trans-Farnesyl diphosphate => di-trans,poly-cis-Undecaprenyl diphosphate. trans,trans-Farnesyl diphosphate + 8 Isopentenyl diphosphate <=> di-trans,poly-cis-Undecaprenyl diphosphate + 8 Diphosphate (R06447, EC 2.5.1.31). Catalysed by undecaprenyl diphosphate synthase: EP13_04795.
  trans,trans-Farnesyl diphosphate => all-trans-Octaprenyl diphosphate. trans,trans-Farnesyl diphosphate + 5 Isopentenyl diphosphate <=> all-trans-Octaprenyl diphosphate + 5 Diphosphate (R09248, EC 2.5.1.90). Catalysed by octaprenyl-diphosphate synthase: EP13_02870.

[Other genes on the map]
  EP13_16935: hydroxymethylglutaryl-CoA reductase [K28139; EC 1.2.1.84]
